RNA processing > pre-mRNA splicing > U12-type-intron-specific minor spliceosome > U11 small nuclear ribonucleoprotein particle (snRNP) > protein factor (U11-59K)
Durio zibethinus, MapMan bin assignment (PLAZA 5.0)

Identifier: 16.2.4.1.3
Parent bin: RNA processing > pre-mRNA splicing > U12-type-intron-specific minor spliceosome > U11 small nuclear ribonucleoprotein particle (snRNP)

Genes assigned to this bin (1):
- Duzib133G0222
